Reactions with no subsystem in Neorickettsia helminthoeca str Oregon
Subsystem of EMBL GEMs Neorickettsia helminthoeca str Oregon, a genome-scale metabolic model of Neorickettsia helminthoeca str Oregon. It holds 6 reactions and 4 genes.

1. Cystathionine b synthase (CYSTS_2)
   L-Homocysteine + L-Serine → H2O + L Cystathionine  (cytosol)

2. Cystathionine g lyase (CYSTGL_1)
   H2O + L Cystathionine → 2-Oxobutanoate + L-Cysteine + Ammonium  (cytosol)

3. Biomass reaction (Growth)
   0.000215957 10-Formyltetrahydrofolate + 0.497466 L-Alanine + 0.000215957 S-Adenosyl-L-methionine + 0.286451 L-Arginine + 0.233442 L-Asparagine + 0.233442 L-Aspartate + 52.4155 ATP + 0.00504062 Calcium + 0.00504062 Chloride + 0.000557809 CoA + 9.68419e-05 Co2+ + 0.129292 CTP + 0.000686609 Cu2+ + 0.0886878 L-Cysteine + 0.0253397 DATP + 0.0261638 DCTP + 0.0261638 DGTP + 0.0253397 DTTP + 0.000215957 FAD + 0.00650293 Fe2+ + 0.00756142 Fe3+ + 0.254849 L-Glutamine + 0.254849 L-Glutamate + 0.59329 Glycine + 0.208303 GTP + 47.0666 H2O + 0.0917461 L-Histidine + 0.281354 L-Isoleucine + 0.189029 Potassium + 0.436303 L-Leucine + 0.332324 L-Lysine + 0.148832 L-Methionine + 0.00840103 Magnesium + 0.000215957 5,10-Methylenetetrahydrofolate + 0.000669178 Mn2+ + 9.68419e-05 Menaquinol 8 + 0.00177318 NAD+ + 0.000432883 NADP+ + 0.179414 L-Phenylalanine + 0.214074 L-Proline + 0.000215957 Pyridoxal 5'-phosphate + 0.000215957 Riboflavin + 0.208977 L-Serine + 0.004201 Sulfate + 0.000215957 5,6,7,8-Tetrahydrofolate + 0.000215957 Thiamine diphosphate + 0.245675 L-Threonine + 0.0550478 L-Tryptophan + 0.133541 L-Tyrosine + 0.0968419 Undecaprenyl-diphospho-N-acetylmuramoyl-(N-acetylglucosamine)-L-ala-D-glu-meso-2,6-diaminopimeloyl-D-ala-D-ala + 0.139553 UTP + 0.409798 L-Valine + 0.000330231 Zinc → 52.2462 ADP + 52.2462 H+ + 52.242 Phosphate + 0.749462 Diphosphate  (cytosol)

4. Glutaredoxin reductase (GRXR), EC 1.8.4.2
   Glutaredoxin (oxidized) + 2 Reduced glutathione → Glutaredoxin (reduced) + Oxidized glutathione  (cytosol)
   Genes: WP_038558933.1 or WP_038559140.1

5. IMP cyclohydrolase (ICH), EC 3.5.4.10
   5-Formamido-1-(5-phospho-D-ribosyl)imidazole-4-carboxamide → H2O + IMP  (cytosol)
   Genes: WP_038558901.1

6. Phosphoglycerate kinase (PGK_1)
   3-Phospho-D-glyceroyl phosphate + ADP ⇌ 3-Phospho-D-glycerate + ATP  (cytosol)
   Genes: WP_038559349.1

Genes: WP_038558933.1, WP_038559140.1, WP_038558901.1, WP_038559349.1